# Phytohormone action > gibberellin > biosynthesis

Organism: Zoysia japonica ssp. nagirizaki
Source: MapMan bin assignment (PLAZA 5.0)

Phytohormone action > gibberellin > biosynthesis > ent-copalyl diphosphate synthase (1):
Zjn_sc00100.1.g00910.1.am.mkhc

Phytohormone action > gibberellin > biosynthesis > ent-kaurene oxidase (1):
Zjn_sc00067.1.g01360.1.am.mk

Phytohormone action > gibberellin > biosynthesis > gibberellin 20-oxidase (7):
Zjn_sc00009.1.g04390.1.am.mk, Zjn_sc00012.1.g04580.1.sm.mk, Zjn_sc00013.1.g10470.1.sm.mk, Zjn_sc00014.1.g10450.1.sm.mk, Zjn_sc00025.1.g02210.1.am.mk, Zjn_sc00030.1.g03190.1.am.mk, Zjn_sc00034.1.g05000.1.am.mk

Phytohormone action > gibberellin > biosynthesis > gibberellin 3-oxidase (2):
Zjn_sc00011.1.g06020.1.am.mk, Zjn_sc00016.1.g03290.1.am.mk

Identifier: 11.6.1
Parent bin: Phytohormone action > gibberellin
Child terms with annotated genes: Phytohormone action > gibberellin > biosynthesis > ent-copalyl diphosphate synthase (1); Phytohormone action > gibberellin > biosynthesis > ent-kaurene oxidase (1); Phytohormone action > gibberellin > biosynthesis > gibberellin 20-oxidase (7); Phytohormone action > gibberellin > biosynthesis > gibberellin 3-oxidase (2)
